Organism: Chryseobacterium cheonjiense. Proteins placed by automatic annotation (unreviewed entries).

Sub-pathway: 5-aminolevulinate from L-glutamyl-tRNA(Glu)
Step 1 of 2: glutamyl-tRNA reductase (EC 1.2.1.70). Genes: hemA (HHL20_12435, A0A7Y0A804)
  (S)-4-amino-5-oxopentanoate + tRNA(Glu) + NADP(+) = L-glutamyl-tRNA(Glu) + NADPH + H(+) [RHEA:12344]
Step 2 of 2: glutamate-1-semialdehyde 2,1-aminomutase (EC 5.4.3.8). Genes: hemL (HHL20_02030, A0A7Y0A3P8)
  (S)-4-amino-5-oxopentanoate = 5-aminolevulinate [RHEA:14265]

Sub-pathway: coproporphyrinogen-III from 5-aminolevulinate
Step 1 of 4: porphobilinogen synthase (EC 4.2.1.24). Genes: hemB (HHL20_01585, A0A7Y0A3J4)
  2 5-aminolevulinate = porphobilinogen + 2 H2O + H(+) [RHEA:24064]
Step 4 of 4: uroporphyrinogen decarboxylase (EC 4.1.1.37). Genes: hemE (HHL20_12450, A0A7Y0A800)
  uroporphyrinogen III + 4 H(+) = coproporphyrinogen III + 4 CO2 [RHEA:19865]

Sub-pathway: protoporphyrinogen-IX from coproporphyrinogen-III (AdoMet route)
Step 1 of 1: coproporphyrinogen dehydrogenase (EC 1.3.98.3). Genes: hemN (HHL20_04540, A0A7Y0A4X5)
  coproporphyrinogen III + 2 S-adenosyl-L-methionine = protoporphyrinogen IX + 2 5'-deoxyadenosine + 2 L-methionine + 2 CO2 [RHEA:15425]

Sub-pathway: protoporphyrin-IX from protoporphyrinogen-IX
Step 1 of 1. Genes: HHL20_09580 (A0A7Y0A6G2)
  protoporphyrinogen IX + 3 A = protoporphyrin IX + 3 AH2 [RHEA:62000]

Pathway: protoporphyrin-IX biosynthesis (porphyrin-containing compound metabolism) in Chryseobacterium cheonjiense.
